Copa
Organism: Rattus norvegicus (translated from human by orthology)
Identifier: A0A8I5ZNF1

Regulation collected from pathway and interaction resources:
- A6J4J4 acts on Copa [SPIKE; PMID 17525332]
- Arfgap1 (ADP-ribosylation factor GTPase-activating protein 1) inhibits Copa [HPRD, Wang; PMID 12379802]
- Pdgfrb (Platelet-derived growth factor receptor beta) acts on Copa [HPRD, PhosphoPoint; PMID 9207175]
- Signalling regulators without a cited paper, each activates Copa: A0A8I5ZY95, A0A8I6AGH2, Asap1, Git2, Ykt6 [Wang]
- Signalling regulators without a cited paper, each inhibits Copa: Arf1, Gga3 [Wang]
- A0A0G2JSI8 regulates transcription of Copa [HTRIdb; PMID 20610535]
- Binding partners, no direction known: A6HG73 [HPRD, SPIKE; PMID 16169070]; Arcn1 [HINT, HPRD; PMID 35271311, 9751720, 8940050]; Copb1 [HINT, Lit-BM-17, SPIKE; PMID 10921873, 35271311, 9751720, 8940050, 16713569]; Cope [BioGRID, HINT, HPRD, IntAct, Lit-BM-17, SPIKE; PMID 31712447, 10921873, 33961781, 35271311, 8858162, 9482852, 9751720, 16169070]; Mtnr1b [HPRD, SPIKE; PMID 17215244, 17145710]; Sacm1l [HINT, HPRD; PMID 14527956, 35271311]